Organism: Metallibacterium scheffleri. Proteins placed by automatic annotation (unreviewed entries).

Member: cytochrome-c oxidase (EC 7.1.1.9). Genes: B1806_07785 (A0A4S3KNP7)
  4 Fe(II)-[cytochrome c] + O2 + 8 H(+)(in) = 4 Fe(III)-[cytochrome c] + 2 H2O + 4 H(+)(out) [RHEA:11436]

Pathway: oxidative phosphorylation (energy metabolism) in Metallibacterium scheffleri.
